Protein export - Corynebacterium aurimucosum
KEGG pathway car03060
Organism: Corynebacterium aurimucosum (Prokaryotes > Bacteria > Actinomycetota > Corynebacterium)
Genes are placed on KEGG's reference pathway by orthology. The organism may not use every step.
Class: Genetic Information Processing > Folding, sorting and degradation

[Genes]
secY (cauri_0437): preprotein translocase SecY subunit [K03076]
secE (cauri_0352): preprotein translocase secE subunit [K03073]
secG (cauri_1203): protein-export membrane protein SecG [K03075]
secD (cauri_1415): protein-export membrane protein SecD [K03072]
secF (cauri_1414): protein-export membrane protein SecF [K03074]
cauri_1416: putative membrane protein [K03210]
cauri_2421: putative preprotein translocase subunit [K03217]
yidC (cauri_2537): preprotein translocase YidC subunit [K03217]
secA1 (cauri_0679): preprotein translocase SecA subunit [K03070; EC 7.4.2.8]
secA2 (cauri_1306): preprotein translocase SecA2 subunit [K03070; EC 7.4.2.8]
srp (cauri_1589): signal recognition particle protein [K03106; EC 3.6.5.4]
ftsY (cauri_1598): signal recognition particle receptor [K03110]
arsA (cauri_2409): arsenical pump-driving ATPase [K01551; EC 7.3.2.7, 7.3.-.-]
tatA (cauri_1267): Sec-independent protein translocase protein [K03116]
tatB (cauri_1002): Sec-independent protein translocase [K03117]
tatC (cauri_1268): sec-independant protein translocase protein [K03118]
lepB1 (cauri_1570): Signal peptidase I [K03100; EC 3.4.21.89]
lepB2 (cauri_1571): Signal peptidase I [K03100; EC 3.4.21.89]
lspA (cauri_1649): Lipoprotein signal peptidase [K03101; EC 3.4.23.36]
